Glycolysis in Candidatus Azobacteroides pseudotrichonymphae genomovar. CFP2 CfPt1-2

Genome GCF_000010645.1 (Bacteroidota); 10 of 18 orthologous groups present.

- Pgi, Glucose-6-phosphate isomerase (COG0166; EC 5.3.1.9): CFPG_RS03600 (WP_012573647.1, 453 aa)
  alpha-D-glucose 6-phosphate = beta-D-fructose 6-phosphate
- PfkA, 6-phosphofructokinase, ATP- or PPi-dependent (COG0205; EC 2.7.1.11;EC 2.7.1.90): CFPG_RS03240 (WP_041572541.1, 551 aa)
  beta-D-fructose 6-phosphate + ATP = beta-D-fructose 1,6-bisphosphate + ADP + H(+); beta-D-fructose 6-phosphate + diphosphate = beta-D-fructose 1,6-bisphosphate + phosphate + H(+)
- RbsK, 6-phosphofructokinase, ribokinase family (COG0524; EC 2.7.1.11): CFPG_RS03720 (WP_012573671.1, 348 aa)
  beta-D-fructose 6-phosphate + ATP = beta-D-fructose 1,6-bisphosphate + ADP + H(+)
- Fba, Fructose bisphosphate aldolase, class II (COG0191; EC 4.1.2.13): CFPG_RS00995 (WP_012573202.1, 330 aa)
  beta-D-fructose 1,6-bisphosphate = D-glyceraldehyde 3-phosphate + dihydroxyacetone phosphate
- TpiA, Triosephosphate isomerase (COG0149; EC 5.3.1.1): CFPG_RS03755 (WP_012573677.1, 251 aa)
  D-glyceraldehyde 3-phosphate = dihydroxyacetone phosphate
- GapA, Glyceraldehyde-3-phosphate dehydrogenase (COG0057; EC 1.2.1.12): CFPG_RS01980 (WP_012573368.1, 332 aa)
  D-glyceraldehyde 3-phosphate + phosphate + NAD(+) = (2R)-3-phospho-glyceroyl phosphate + NADH + H(+)
- Pgk, 3-phosphoglycerate kinase (COG0126; EC 2.7.2.3): CFPG_RS01285 (WP_012573244.1, 420 aa)
  (2R)-3-phosphoglycerate + ATP = (2R)-3-phospho-glyceroyl phosphate + ADP
- GpmI, Phosphoglycerate mutase, BPG-independent (COG0696; EC 5.4.2.12): CFPG_RS03370 (WP_012573604.1, 510 aa)
  (2R)-2-phosphoglycerate = (2R)-3-phosphoglycerate
- ApgM, Phosphoglycerate mutase, BPG-independent, archaeal type (COG3635; EC 5.4.2.12): CFPG_RS03775 (WP_012573681.1, 402 aa)
  (2R)-2-phosphoglycerate = (2R)-3-phosphoglycerate
- Eno, Enolase (COG0148; EC 4.2.1.11): CFPG_RS01420 (WP_012573268.1, 428 aa)
  (2R)-2-phosphoglycerate = phosphoenolpyruvate + H2O
Not found in this genome: Glk (COG0837), Hxk (COG5026), OxdD (COG2140), Pfk2 (COG4809), Fba1 (COG3588), FbaB (COG1830), GpmA (COG0588), PykF (COG0469)
